Pathway: RNA polymerase - Pseudomonas xanthosomatis
KEGG pathway pxa03020
Organism: Pseudomonas xanthosomatis (Prokaryotes > Bacteria > other Gammaproteobacteria > Pseudomonas)
Genes are placed on KEGG's reference pathway by orthology. The organism may not use every step.
Class: Genetic Information Processing > Transcription

[Genes]
- rpoB (KSS93_05695): DNA-directed RNA polymerase subunit beta [K03043; EC 2.7.7.6]
- rpoC (KSS93_05700): DNA-directed RNA polymerase subunit beta' [K03046; EC 2.7.7.6]
- rpoA (KSS93_05855): DNA-directed RNA polymerase subunit alpha [K03040; EC 2.7.7.6]
- rpoZ (KSS93_02485): DNA-directed RNA polymerase subunit omega [K03060; EC 2.7.7.6]
